Glutamate metabolism in Filimonas lacunae DSM 21054
Subsystem of EMBL GEMs Filimonas lacunae DSM 21054, a genome-scale metabolic model of Filimonas lacunae DSM 21054. It holds 4 reactions and 5 genes.
The model file names no subsystems; reactions are grouped by the subsystem or pathway that their identifiers have in BiGG, VMH, KEGG or MetaCyc, so a group may be only a fragment of its pathway.

1. Glutamine synthetase, EC 6.3.1.2
   ATP + L-Glutamate + Ammonium -> ADP + L-Glutamine + H+ + Phosphate  (cytosol)
   Genes: WP_076374569.1

2. Glutaminase, EC 6.3.5.5
   L-Glutamine + H2O -> L-Glutamate + Ammonium  (cytosol)
   Genes: WP_084206009.1

3. Glutamate dehydrogenase  NAD, EC 1.4.1.4
   L-Glutamate + H2O + NAD+ -> 2-Oxoglutarate + H+ + NADH + Ammonium  (cytosol)
   Genes: WP_084206322.1

4. Glutamate synthase (NADPH), EC 1.4.1.13
   2-Oxoglutarate + L-Glutamine + H+ + NADPH -> 2 L-Glutamate + NADP+  (cytosol)
   Genes: WP_076382022.1 and WP_076382023.1